Tspan5
Organism: Mus musculus (translated from human by orthology)
Evidence: text mining, prediction, high-throughput screens or automatic expansion of pathway diagrams; not curated as such by hand
Identifier: P62080
Protein name: Tetraspanin-5

Text-mined or predicted regulation:
Hif1a (Hypoxia-inducible factor 1-alpha) regulates transcription of Tspan5 [HTRIdb, PAZAR, DoRothEA confidence D; PMID 19828020]
Transcription factors without a cited paper, each regulates transcription of Tspan5: Cebpa, Ctcf, E2f4, Egr1, Esr1, Ets1, Fos, Foxa1, Gata2, Gata3, Hnf4a, Mitf, Prdm14, Spi1, Stat1, Tfap2c [PAZAR, DoRothEA confidence D]; Elf3, Hnf1b, Klf6, Mafg, Myod1, Nfkb1, Nfkb2, Smad3, Znf750 [ReMap, DoRothEA confidence D]; Runx2 [ARACNe-GTEx, ReMap, DoRothEA confidence C]